# Chloroalkane and chloroalkene degradation - Thalassobaculum sp. OXR-137
KEGG pathway thar00625
Organism: Thalassobaculum sp. OXR-137 (Prokaryotes > Bacteria > Alphaproteobacteria > Thalassobaculum)
Genes are placed on KEGG's reference pathway by orthology. The organism may not use every step.
Class: Metabolism > Xenobiotics biodegradation and metabolism

Reactions:
- Chloroacetaldehyde => Chloroacetic acid. Chloroacetaldehyde + NAD+ + H2O <=> Chloroacetic acid + NADH + H+ (R05286, EC 1.2.1.3). Catalysed by aldehyde dehydrogenase (NAD+): T8K17_07250, T8K17_17595.
- Chloroacetic acid => Glycolate. Chloroacetic acid + H2O <=> Glycolate + Hydrochloric acid (R05287, EC 3.8.1.2, 3.8.1.3). Catalysed by 2-haloacid dehalogenase: T8K17_01410, T8K17_06610, T8K17_17470, T8K17_22035; haloacetate dehalogenase: T8K17_05895, T8K17_16895.
- trans-3-Chloro-2-propene-1-ol => trans-3-Chloroallyl aldehyde. trans-3-Chloro-2-propene-1-ol + NAD+ <=> trans-3-Chloroallyl aldehyde + NADH + H+ (R05233, EC 1.1.1.1). Catalysed by S-(hydroxymethyl)glutathione dehydrogenase / alcohol dehydrogenase: T8K17_17630; alcohol dehydrogenase, propanol-preferring: T8K17_23775.
- trans-3-Chloroallyl aldehyde => trans-3-Chloroacrylic acid. trans-3-Chloroallyl aldehyde + H2O <=> trans-3-Chloroacrylic acid + 2 H+ (R05237, EC 1.2.1.3). Catalysed by aldehyde dehydrogenase (NAD+): T8K17_07250, T8K17_17595.
- cis-3-Chloro-2-propene-1-ol => cis-3-Chloroallyl aldehyde. cis-3-Chloro-2-propene-1-ol + NAD+ <=> cis-3-Chloroallyl aldehyde + NADH + H+ (R05234, EC 1.1.1.1). Catalysed by S-(hydroxymethyl)glutathione dehydrogenase / alcohol dehydrogenase: T8K17_17630; alcohol dehydrogenase, propanol-preferring: T8K17_23775.
- cis-3-Chloroallyl aldehyde => cis-3-Chloroacrylic acid. cis-3-Chloroallyl aldehyde + H2O <=> cis-3-Chloroacrylic acid + 2 H+ (R05238, EC 1.2.1.3). Catalysed by aldehyde dehydrogenase (NAD+): T8K17_07250, T8K17_17595.
